One subsystem of EMBL GEMs Streptomyces cacaoi subsp cacaoi NRRL B 1220, a genome-scale metabolic model of Streptomyces cacaoi subsp cacaoi NRRL B 1220: 4 reactions and 2 genes.
The model file names no subsystems; reactions are grouped by the subsystem or pathway that their identifiers have in BiGG, VMH, KEGG or MetaCyc, so a group may be only a fragment of its pathway.

1. Benzaldehyde dehydrogenase, EC 1.2.1.29
   H2O + NAD+ + Benzaldehyde → 2 H+ + NADH + Benzoate  (cytosol)
   Genes: SCA03_RS20780 [WP_030887290_1]

2. Succinyl:benzoate CoA transferase
   4 H+ + Succinyl-CoA + Benzoate ⇌ Succinate + Benzoyl-CoA  (cytosol)
   Genes: SCA03_RS12500 [WP_086817051_1]

3. Succinyl:4-hydroxybenzoate CoA transferase
   4-Hydroxybenzoate + Succinyl-CoA ⇌ Succinate + 4 hydroxybenoyl CoA  (cytosol)
   Genes: SCA03_RS12500 [WP_086817051_1]

4. VNDH 2, EC 1.2.1.64
   H2O + NAD+ + 4-Hydroxybenzaldehyde → 4-Hydroxybenzoate + 2 H+ + NADH  (cytosol)
   Genes: SCA03_RS20780 [WP_030887290_1]

Genes: SCA03_RS20780, SCA03_RS12500

Subsystem: Aromatic Compound degradation